Glycogen biosynthesis in Flexivirga oryzae

Class: Glycan biosynthesis. Proteins placed by automatic annotation (unreviewed entries).

Member: glucose-1-phosphate adenylyltransferase (EC 2.7.7.27). Genes: glgC (FHU39_001452, A0A839N181)
  alpha-D-glucose 1-phosphate + ATP + H(+) = ADP-alpha-D-glucose + diphosphate [RHEA:12120]
Member: maltokinase (EC 2.7.1.175). Genes: glgB (FHU39_000285, A0A839N6C1)
  D-maltose + ATP = alpha-maltose 1-phosphate + ADP + H(+) [RHEA:31915]
